MapMan bin: Protein modification > phosphorylation > protein serine/threonine phosphatase superfamily > PPM/PP2C Mn/Mg-dependent phosphatase families > clade G phosphatase (DBP)
Species: Daucus carota
Database: MapMan bin assignment (PLAZA 5.0)
Identifier: 18.4.25.2.7
Parent bin: Protein modification > phosphorylation > protein serine/threonine phosphatase superfamily > PPM/PP2C Mn/Mg-dependent phosphatase families

Genes assigned to this bin (11):
DCAR_026967, DCAR_001032, DCAR_016787, DCAR_002925, DCAR_016788, DCAR_008872, DCAR_026964, DCAR_002530, DCAR_023378, DCAR_013931, DCAR_031565
